Methylglyoxal Metabolism in Carnobacterium gallinarum DSM 4847 MT44
Subsystem of EMBL GEMs Carnobacterium gallinarum DSM 4847 MT44, a genome-scale metabolic model of Carnobacterium gallinarum DSM 4847 MT44. It holds 7 reactions and 10 genes.
The model file names no subsystems; reactions are grouped by the subsystem or pathway that their identifiers have in BiGG, VMH, KEGG or MetaCyc, so a group may be only a fragment of its pathway.

1. Methylglyoxal synthase (MGSA), EC 4.2.3.3
   Dihydroxyacetone phosphate => Methylglyoxal + Phosphate  (cytosol)
   Genes: WP_034560165.1 or WP_034563137.1 (can also be spontaneous)

2. Aldose reductase (methylglyoxal) (ALR2), EC 1.1.1.-
   H+ + Methylglyoxal + NADPH => Acetol + NADP+  (cytosol)
   Genes: WP_034559438.1 or WP_034560683.1

3. D-Lactaldehyde:NAD+ 1-oxidoreductase (LALDO2x), EC 1.1.1.79
   H+ + Methylglyoxal + NADH => D-Lactaldehyde + NAD+  (cytosol)
   Genes: WP_034562020.1

4. Lacaldehyde reductase (R-propane-1,2-diol forming) (LCARR), EC 1.1.1.77
   H+ + D-Lactaldehyde + NADH <=> (R)-Propane-1,2-diol + NAD+  (cytosol)
   Genes: WP_034559050.1

5. L-Lactaldehyde:NADP+ 1-oxidoreductase (LALDO3), EC 1.2.1.49
   H+ + Methylglyoxal + NADPH => L-Lactaldehyde + NADP+  (cytosol)
   Genes: WP_034562598.1

6. Lactoylglutathione lyase (LGTHL), EC 4.4.1.5
   Reduced glutathione + Methylglyoxal => (R)-S-Lactoylglutathione  (cytosol)
   Genes: WP_034560195.1 or WP_034563685.1

7. Hydroxyacylglutathione hydrolase (GLYOX), EC 3.1.2.6
   H2O + (R)-S-Lactoylglutathione => Reduced glutathione + H+ + D-Lactate  (cytosol)
   Genes: WP_034563236.1

Genes: WP_034559438.1, WP_034560683.1, WP_034563236.1, WP_034562020.1, WP_034562598.1, WP_034559050.1, WP_034560195.1, WP_034563685.1, WP_034560165.1, WP_034563137.1